Viral life cycle - HIV-1 - Candidatus Nitrosocaldus cavascurensis
KEGG pathway ncv03250
Organism: Candidatus Nitrosocaldus cavascurensis (Prokaryotes > Archaea > Nitrososphaerota > Nitrosocaldus)
Derived from the reference map by orthology, which does not show that the pathway is active here.
Class: Genetic Information Processing > Information processing in viruses

Genes
* spt (NCAV_0853): transcription elongation factor SPT4 [K15171]
* spt (NCAV_1547): transcription elongation factor SPT5 [K15172]
